Organism: Ficus carica

Inferred computationally, by protein orthology, from the curated rice pathway; names of forms and residue numbers follow that pathway's proteins.

Steps (the source gives no order):

Step 1: Transcription of LIC
Outputs: FCD_00025606
Location: nucleoplasm
Inhibited by: BZR/BES
Where:
  BZR/BES = any of Homologues of BES like (LOC_Os07g39220), FCD_00032057
  Homologues of BES like (LOC_Os07g39220) = any of FCD_00018336, FCD_00008835
Follows, from another pathway: Phospho BZR/BES is dephosphorylated

Step 2: Transcription of HSFA2D
Outputs: Homologues of HSFA2D
Location: nucleoplasm
Where:
  Homologues of HSFA2D = any of HSFA2D (FCD_00000643), HSFA2D (FCD_00009241)

Step 3: Transcription of WOX6
Outputs: WOX6 (FCD_00030137)
Location: nucleoplasm
Inhibited by: OsHOX1-OsHOX28
Where:
  OsHOX1-OsHOX28 = complex of OsHOX1 (FCD_00010061), Ghost homologue of OsHOX28

Step 4: Expression of SAUR39
Outputs: SAUR39 (FCD_00004097)
Location: cytosol

Step 5: Expression of OsEXPA5
Outputs: Homologues of EXPB5
Location: basolateral plasma membrane
Where:
  Homologues of EXPB5 = any of EXPB5 (FCD_00009821), EXPB5 (FCD_00019494), EXPB5 (FCD_00011987)

Genes (12): FCD_00000643, FCD_00004097, FCD_00008835, FCD_00009241, FCD_00009821, FCD_00010061, FCD_00011987, FCD_00018336, FCD_00019494, FCD_00025606, FCD_00030137, FCD_00032057

Name of the pathway: Shoot (tiller) formation and regulation of tiller angle
Plant Reactome R-FCR-9924451; GO: gravitropism (GO:0009630)

Part of: Shoot gravitropism: development, growth, and architecture of shoot in response to gravity